Organism: Caballeronia glebae. Proteins placed by automatic annotation (unreviewed entries).

Member: aldose 1-epimerase (EC 5.1.3.3). Genes: AWB82_00600 (A0A157ZG94), AWB82_00752 (A0A157ZIR2)
  alpha-D-glucose = beta-D-glucose [RHEA:10264]

Pathway: hexose metabolism (carbohydrate metabolism) in Caballeronia glebae.
